Organism: Paenibacillus contaminans. Proteins placed by automatic annotation (unreviewed entries).

Sub-pathway: (S)-lactate from pyruvate
Step 1 of 1: L-lactate dehydrogenase (EC 1.1.1.27). Genes: ldh (DQG23_26060, A0A329MF83)
  (S)-lactate + NAD(+) = pyruvate + NADH + H(+) [RHEA:23444]

Pathway: pyruvate fermentation to lactate (fermentation) in Paenibacillus contaminans.
